Cell cycle organisation > mitosis and meiosis > chromatin condensation
Prasinoderma coloniale, MapMan bin assignment (PLAZA 5.0)

Identifier: 13.3.1
Parent bin: Cell cycle organisation > mitosis and meiosis
Child terms with annotated genes: Cell cycle organisation > mitosis and meiosis > chromatin condensation > condensin I/II complex (2); Cell cycle organisation > mitosis and meiosis > chromatin condensation > condensin I complex (3); Cell cycle organisation > mitosis and meiosis > chromatin condensation > condensin II complex (3)

Cell cycle organisation > mitosis and meiosis > chromatin condensation > condensin I/II complex (2):
PRCOL_00002234 PRCOL_00001774

Cell cycle organisation > mitosis and meiosis > chromatin condensation > condensin I complex (3):
PRCOL_00005851 PRCOL_00002032 PRCOL_00006547

Cell cycle organisation > mitosis and meiosis > chromatin condensation > condensin II complex (3):
PRCOL_00000998 PRCOL_00006071 PRCOL_00006258
